KDO(2)-lipid A biosynthesis in Luteimonas cucumeris

Class: Glycolipid biosynthesis. Proteins placed by automatic annotation (unreviewed entries).

Other members. Genes: acpP (IP90_01299, A0A562L779)
